A6KL34
Organism: Rattus norvegicus (translated from human by orthology)
Evidence: text mining, prediction, high-throughput screens or automatic expansion of pathway diagrams; not curated as such by hand
Identifier: A6KL34

Text-mined or predicted regulation:
Transcription factors without a cited paper, each regulates transcription of A6KL34: A0A8I5ZMQ8, E2f6, Ep300, Max, Myc, Nfyb, Rad21 [ENCODE-distal]; A6IXY6, Tal1 [ENCODE-proximal]; Fos [PAZAR, DoRothEA confidence D]